A KEGG organism pathway
Organism: Sarcophilus harrisii (Tasmanian devil) (Eukaryotes > Animals > Mammals > other Metatheria)
The steps and any description are KEGG's general ones. This genome's genes are matched to them by orthology.

[Reaction sequence 1]
(1) Pyruvate + Thiamin diphosphate => 2-(alpha-Hydroxyethyl)thiamine diphosphate. Pyruvate + Thiamin diphosphate <=> 2-(alpha-Hydroxyethyl)thiamine diphosphate + CO2 (R00014, EC 1.2.4.1). Catalysed by pyruvate dehydrogenase E1 component subunit alpha: 100927518, PDHA1 (100930689); pyruvate dehydrogenase E1 component subunit beta: PDHB (100923058).
(2) 2-(alpha-Hydroxyethyl)thiamine diphosphate + Enzyme N6-(lipoyl)lysine <=> [Dihydrolipoyllysine-residue acetyltransferase] S-acetyldihydrolipoyllysine + Thiamin diphosphate (R03270, EC 1.2.4.1). Catalysed by pyruvate dehydrogenase E1 component subunit alpha: 100927518, PDHA1; pyruvate dehydrogenase E1 component subunit beta: PDHB.
(3) [Dihydrolipoyllysine-residue acetyltransferase] S-acetyldihydrolipoyllysine => Acetyl-CoA + Enzyme N6-(dihydrolipoyl)lysine. Acetyl-CoA + Enzyme N6-(dihydrolipoyl)lysine <=> CoA + [Dihydrolipoyllysine-residue acetyltransferase] S-acetyldihydrolipoyllysine (R02569, EC 2.3.1.12). Catalysed by pyruvate dehydrogenase E2 component (dihydrolipoyllysine-residue acetyltransferase): DLAT (100921242).
  Alternative to steps 1-3: Pyruvate => Acetyl-CoA. Pyruvate + CoA + NAD+ <=> Acetyl-CoA + CO2 + NADH + H+ (R00209, EC 1.2.1.104). Catalysed by pyruvate dehydrogenase E1 component subunit alpha: 100927518, PDHA1; pyruvate dehydrogenase E1 component subunit beta: PDHB; dihydrolipoyl dehydrogenase: DLD (100928831); pyruvate dehydrogenase E2 component (dihydrolipoyllysine-residue acetyltransferase): DLAT.
(4) Enzyme N6-(dihydrolipoyl)lysine <=> Enzyme N6-(lipoyl)lysine. Enzyme N6-(dihydrolipoyl)lysine + NAD+ <=> Enzyme N6-(lipoyl)lysine + NADH + H+ (R07618, EC 1.8.1.4). Catalysed by dihydrolipoyl dehydrogenase: DLD.

[Reaction sequence 2]
(1) Glycine + Lipoylprotein <=> [Protein]-S8-aminomethyldihydrolipoyllysine + CO2 (R03425, EC 1.4.4.2). Catalysed by glycine cleavage system P protein (glycine dehydrogenase): GLDC (100930588).
(2) [Protein]-S8-aminomethyldihydrolipoyllysine + Tetrahydrofolate <=> Dihydrolipoylprotein + 5,10-Methylenetetrahydrofolate + Ammonia (R04125, EC 2.1.2.10). Catalysed by glycine cleavage system T protein (aminomethyltransferase): AMT (100933552).
(3) Dihydrolipoylprotein <=> Lipoylprotein. Dihydrolipoylprotein + NAD+ <=> Lipoylprotein + NADH + H+ (R03815, EC 1.8.1.4). Catalysed by dihydrolipoyl dehydrogenase: DLD.
(4) From the substrate of step 2: Glycine + Tetrahydrofolate => Ammonia + 5,10-Methylenetetrahydrofolate. Glycine + Tetrahydrofolate + NAD+ <=> 5,10-Methylenetetrahydrofolate + Ammonia + CO2 + NADH + H+ (R01221, EC 1.4.1.27). Catalysed by glycine cleavage system P protein (glycine dehydrogenase): GLDC; dihydrolipoyl dehydrogenase: DLD; glycine cleavage system T protein (aminomethyltransferase): AMT.

[Reaction sequence 3]
(1) Octanoyl-[acp] => [Glycine cleavage system H]-N6-octanoyl-L-lysine. Octanoyl-[acp] + Glycine cleavage system H <=> [Glycine cleavage system H]-N6-octanoyl-L-lysine + Acyl-carrier protein (R12428, EC 2.3.1.181). Catalysed by lipoyl(octanoyl) transferase 2: LIPT2 (111719868).
(2) [Glycine cleavage system H]-N6-octanoyl-L-lysine => Dihydrolipoylprotein. [Glycine cleavage system H]-N6-octanoyl-L-lysine + [Fe-S] cluster scaffold protein carrying a [4Fe-4S]2+ cluster + 2 S-Adenosyl-L-methionine + 2 Reduced [2Fe-2S] ferredoxin + 8 H+ <=> Dihydrolipoylprotein + [Fe-S] cluster scaffold protein + 2 Hydrogen sulfide + 4 Fe2+ + 2 L-Methionine + 2 5'-Deoxyadenosine + 2 Oxidized [2Fe-2S] ferredoxin (R12424, EC 2.8.1.8). Catalysed by lipoyl synthase: LIAS (100919973).
(3) Dihydrolipoylprotein => Enzyme N6-(dihydrolipoyl)lysine. Dihydrolipoylprotein + Lipoyl-carrier protein E2 <=> Glycine cleavage system H + Enzyme N6-(dihydrolipoyl)lysine (R12432, EC 2.3.1.204). Catalysed by lipoyltransferase 1: LIPT1 (100920811).

[Reaction sequence 4]
(1) Octanoyl-[acp] => [Lipoyl-carrier protein E2]-N6-octanoyl-L-lysine. Octanoyl-[acp] + Lipoyl-carrier protein E2 <=> [Lipoyl-carrier protein E2]-N6-octanoyl-L-lysine + Acyl-carrier protein (R12427, EC 2.3.1.181). Catalysed by lipoyltransferase 1: LIPT1.
(2) [Lipoyl-carrier protein E2]-N6-octanoyl-L-lysine => Enzyme N6-(dihydrolipoyl)lysine. [Lipoyl-carrier protein E2]-N6-octanoyl-L-lysine + [Fe-S] cluster scaffold protein carrying a [4Fe-4S]2+ cluster + 2 S-Adenosyl-L-methionine + 2 Reduced [2Fe-2S] ferredoxin + 8 H+ <=> Enzyme N6-(dihydrolipoyl)lysine + [Fe-S] cluster scaffold protein + 2 Hydrogen sulfide + 4 Fe2+ + 2 L-Methionine + 2 5'-Deoxyadenosine + 2 Oxidized [2Fe-2S] ferredoxin (R12423, EC 2.8.1.8). Catalysed by lipoyl synthase: LIAS.
(3) From the substrate of step 1: Octanoyl-[acp] => [Glycine cleavage system H]-N6-octanoyl-L-lysine. Reaction R12428 (LIPT2), as in step 1 of reaction sequence 3.
(4) [Glycine cleavage system H]-N6-octanoyl-L-lysine => Dihydrolipoylprotein. Reaction R12424 (LIAS), as in step 2 of reaction sequence 3.

[Further reactions]
  Links Enzyme N6-(dihydrolipoyl)lysine + 2-Methylpropanoyl-CoA and [Dihydrolipoyllysine-residue (2-methylpropanoyl)transferase] S-(2-methylpropanoyl)dihydrolipoyllysine. 2-Methylpropanoyl-CoA + Enzyme N6-(dihydrolipoyl)lysine <=> CoA + [Dihydrolipoyllysine-residue (2-methylpropanoyl)transferase] S-(2-methylpropanoyl)dihydrolipoyllysine (R02662, EC 2.3.1.168). Catalysed by 2-oxoisovalerate dehydrogenase E2 component (dihydrolipoyl transacylase): DBT (100931773).
  Links Enzyme N6-(dihydrolipoyl)lysine + (S)-2-Methylbutanoyl-CoA and [Dihydrolipoyllysine-residue (2-methylpropanoyl)transferase] S-(2-methylbutanoyl)dihydrolipoyllysine. (S)-2-Methylbutanoyl-CoA + Enzyme N6-(dihydrolipoyl)lysine <=> CoA + [Dihydrolipoyllysine-residue (2-methylpropanoyl)transferase] S-(2-methylbutanoyl)dihydrolipoyllysine (R03174, EC 2.3.1.168). Catalysed by 2-oxoisovalerate dehydrogenase E2 component (dihydrolipoyl transacylase): DBT.
  Links Enzyme N6-(dihydrolipoyl)lysine + 3-Methylbutanoyl-CoA and [Dihydrolipoyllysine-residue (2-methylpropanoyl)transferase] S-(3-methylbutanoyl)dihydrolipoyllysine. 3-Methylbutanoyl-CoA + Enzyme N6-(dihydrolipoyl)lysine <=> CoA + [Dihydrolipoyllysine-residue (2-methylpropanoyl)transferase] S-(3-methylbutanoyl)dihydrolipoyllysine (R04097, EC 2.3.1.168). Catalysed by 2-oxoisovalerate dehydrogenase E2 component (dihydrolipoyl transacylase): DBT.
  2-Oxoglutarate + Thiamin diphosphate => 3-Carboxy-1-hydroxypropyl-ThPP. 2-Oxoglutarate + Thiamin diphosphate <=> 3-Carboxy-1-hydroxypropyl-ThPP + CO2 (R00621, EC 1.2.4.2). Catalysed by 2-oxoglutarate dehydrogenase E1 component: OGDHL (100922157), OGDH (100932157).
  3-Carboxy-1-hydroxypropyl-ThPP + Enzyme N6-(lipoyl)lysine <=> [Dihydrolipoyllysine-residue succinyltransferase] S-succinyldihydrolipoyllysine + Thiamin diphosphate (R03316, EC 1.2.4.2). Catalysed by 2-oxoglutarate dehydrogenase E1 component: OGDHL, OGDH.
  Links Thiamin diphosphate + 3-Methyl-2-oxobutanoic acid and 2-Methyl-1-hydroxypropyl-ThPP. 3-Methyl-2-oxobutanoic acid + Thiamin diphosphate <=> 2-Methyl-1-hydroxypropyl-ThPP + CO2 (R07599, EC 1.2.4.4). Catalysed by 2-oxoisovalerate dehydrogenase E1 component subunit beta: BCKDHB (100929078).
  Links 2-Methyl-1-hydroxypropyl-ThPP + Enzyme N6-(lipoyl)lysine and Thiamin diphosphate + [Dihydrolipoyllysine-residue (2-methylpropanoyl)transferase] S-(2-methylpropanoyl)dihydrolipoyllysine. 2-Methyl-1-hydroxypropyl-ThPP + Enzyme N6-(lipoyl)lysine <=> [Dihydrolipoyllysine-residue (2-methylpropanoyl)transferase] S-(2-methylpropanoyl)dihydrolipoyllysine + Thiamin diphosphate (R07600, EC 1.2.4.4). Catalysed by 2-oxoisovalerate dehydrogenase E1 component subunit beta: BCKDHB.
  Links Thiamin diphosphate + 4-Methyl-2-oxopentanoate and 3-Methyl-1-hydroxybutyl-ThPP. 4-Methyl-2-oxopentanoate + Thiamin diphosphate <=> 3-Methyl-1-hydroxybutyl-ThPP + CO2 (R07601, EC 1.2.4.4). Catalysed by 2-oxoisovalerate dehydrogenase E1 component subunit beta: BCKDHB.
  Links 3-Methyl-1-hydroxybutyl-ThPP + Enzyme N6-(lipoyl)lysine and Thiamin diphosphate + [Dihydrolipoyllysine-residue (2-methylpropanoyl)transferase] S-(3-methylbutanoyl)dihydrolipoyllysine. 3-Methyl-1-hydroxybutyl-ThPP + Enzyme N6-(lipoyl)lysine <=> [Dihydrolipoyllysine-residue (2-methylpropanoyl)transferase] S-(3-methylbutanoyl)dihydrolipoyllysine + Thiamin diphosphate (R07602, EC 1.2.4.4). Catalysed by 2-oxoisovalerate dehydrogenase E1 component subunit beta: BCKDHB.
  Links Thiamin diphosphate + (S)-3-Methyl-2-oxopentanoic acid and 2-Methyl-1-hydroxybutyl-ThPP. (S)-3-Methyl-2-oxopentanoic acid + Thiamin diphosphate <=> 2-Methyl-1-hydroxybutyl-ThPP + CO2 (R07603, EC 1.2.4.4). Catalysed by 2-oxoisovalerate dehydrogenase E1 component subunit beta: BCKDHB.
  Links 2-Methyl-1-hydroxybutyl-ThPP + Enzyme N6-(lipoyl)lysine and Thiamin diphosphate + [Dihydrolipoyllysine-residue (2-methylpropanoyl)transferase] S-(2-methylbutanoyl)dihydrolipoyllysine. 2-Methyl-1-hydroxybutyl-ThPP + Enzyme N6-(lipoyl)lysine <=> [Dihydrolipoyllysine-residue (2-methylpropanoyl)transferase] S-(2-methylbutanoyl)dihydrolipoyllysine + Thiamin diphosphate (R07604, EC 1.2.4.4). Catalysed by 2-oxoisovalerate dehydrogenase E1 component subunit beta: BCKDHB.
  Thiamin diphosphate + 2-Oxoadipate => 4-Carboxy-1-hydroxybutyryl-ThPP. 2-Oxoadipate + Thiamin diphosphate <=> 4-Carboxy-1-hydroxybutyryl-ThPP + CO2 (R13166, EC 1.2.4.-). Catalysed by 2-oxoadipate dehydrogenase E1 component: DHTKD1 (100931159).
  4-Carboxy-1-hydroxybutyryl-ThPP + Enzyme N6-(lipoyl)lysine <=> [Dihydrolipoyllysine-residue succinyltransferase] S-glutaryldihydrolipoyllysine + Thiamin diphosphate (R13167, EC 1.2.4.-). Catalysed by 2-oxoadipate dehydrogenase E1 component: DHTKD1.
  [Dihydrolipoyllysine-residue succinyltransferase] S-glutaryldihydrolipoyllysine => Enzyme N6-(dihydrolipoyl)lysine + Glutaryl-CoA. Glutaryl-CoA + Enzyme N6-(dihydrolipoyl)lysine <=> CoA + [Dihydrolipoyllysine-residue succinyltransferase] S-glutaryldihydrolipoyllysine (R02571, EC 2.3.1.61). Catalysed by 2-oxoglutarate dehydrogenase E2 component (dihydrolipoamide succinyltransferase): DLST (100931441).
  [Dihydrolipoyllysine-residue succinyltransferase] S-succinyldihydrolipoyllysine => Succinyl-CoA + Enzyme N6-(dihydrolipoyl)lysine. Succinyl-CoA + Enzyme N6-(dihydrolipoyl)lysine <=> CoA + [Dihydrolipoyllysine-residue succinyltransferase] S-succinyldihydrolipoyllysine (R02570, EC 2.3.1.61). Catalysed by 2-oxoglutarate dehydrogenase E2 component (dihydrolipoamide succinyltransferase): DLST.
  (R)-Lipoate => Lipoyl-AMP. ATP + (R)-Lipoate <=> Diphosphate + Lipoyl-AMP (R07770, EC 6.3.1.20). Catalysed by medium-chain acyl-CoA ligase / lipoate-activating enzyme: 100932766.
  Lipoyl-AMP => Enzyme N6-(lipoyl)lysine. Lipoyl-AMP + Lipoyl-carrier protein E2 <=> Enzyme N6-(lipoyl)lysine + AMP (R12450). Catalysed by lipoyltransferase 1: LIPT1.

[Compounds on the reference map, across all species]
CO2; Ammonia; Pyruvate; Acetyl-CoA; 2-Oxoglutarate; Glycine; Thiamin diphosphate; Succinyl-CoA; Tetrahydrofolate; 3-Methyl-2-oxobutanoic acid; 5,10-Methylenetetrahydrofolate; 4-Methyl-2-oxopentanoate; 2-Oxoadipate; Glutaryl-CoA; 2-Methylpropanoyl-CoA; (S)-3-Methyl-2-oxopentanoic acid; [Protein]-S8-aminomethyldihydrolipoyllysine; Octanoyl-CoA; Lipoylprotein; Dihydrolipoate; 3-Methylbutanoyl-CoA; Dihydrolipoylprotein; 2-(alpha-Hydroxyethyl)thiamine diphosphate; 3-Carboxy-1-hydroxypropyl-ThPP; Octanoyl-[acp]; [Dihydrolipoyllysine-residue succinyltransferase] S-glutaryldihydrolipoyllysine; Octanoic acid; Enzyme N6-(lipoyl)lysine; Enzyme N6-(dihydrolipoyl)lysine; 3-Methyl-1-hydroxybutyl-ThPP; [Dihydrolipoyllysine-residue (2-methylpropanoyl)transferase] S-(3-methylbutanoyl)dihydrolipoyllysine; 2-Methyl-1-hydroxypropyl-ThPP; [Dihydrolipoyllysine-residue (2-methylpropanoyl)transferase] S-(2-methylpropanoyl)dihydrolipoyllysine; 2-Methyl-1-hydroxybutyl-ThPP; [Dihydrolipoyllysine-residue (2-methylpropanoyl)transferase] S-(2-methylbutanoyl)dihydrolipoyllysine; (S)-2-Methylbutanoyl-CoA; Lipoyl-AMP; (R)-Lipoate; [Dihydrolipoyllysine-residue succinyltransferase] S-succinyldihydrolipoyllysine; [Dihydrolipoyllysine-residue acetyltransferase] S-acetyldihydrolipoyllysine; [Glycine cleavage system H]-N6-octanoyl-L-lysine; [Lipoyl-carrier protein E2]-N6-octanoyl-L-lysine; Dihydrolipoyl-AMP; 4-Carboxy-1-hydroxybutyryl-ThPP

Name of this pathway: Lipoic acid metabolism - Sarcophilus harrisii (Tasmanian devil)
KEGG pathway shr00785
Class: Metabolism > Metabolism of cofactors and vitamins

[Modules complete in this genome]
  Glycine cleavage system (M00621)
  Pyruvate oxidation, pyruvate => acetyl-CoA (M00307)
  Lipoic acid biosynthesis, eukaryotes, octanoyl-ACP => dihydrolipoyl-H (M00882)
  Lipoic acid biosynthesis, animals and bacteria, octanoyl-ACP => dihydrolipoyl-H => dihydrolipoyl-E2 (M00883)

[Related pathways]
  Citrate cycle (TCA cycle); Fatty acid biosynthesis; Glycine, serine and threonine metabolism; Valine, leucine and isoleucine degradation; Lysine degradation; Pyruvate metabolism
